Folate transport and metabolism - Daphnia pulex (common water flea)
KEGG pathway dpx04981
Organism: Daphnia pulex (common water flea) (Eukaryotes > Animals > other Arthropods > Crustaceans)
Derived from the reference map by orthology, which does not show that the pathway is active here.
Class: Organismal Systems > Digestive system

[Genes]
DAPPUDRAFT_328004: hypothetical protein [K14613]
DAPPUDRAFT_187016: hypothetical protein [K01934; EC 6.3.3.2]
DAPPUDRAFT_106818: hypothetical protein [K00288; EC 1.5.1.5, 3.5.4.9, 6.3.4.3]
DAPPUDRAFT_198836: hypothetical protein [K00288; EC 1.5.1.5, 3.5.4.9, 6.3.4.3]
DAPPUDRAFT_301720: hypothetical protein [K25004; EC 1.5.1.53]
DAPPUDRAFT_328283: hypothetical protein [K05668]
